Two-component system - Sphingomonas changnyeongensis
KEGG pathway schy02020
Organism: Sphingomonas changnyeongensis (Prokaryotes > Bacteria > Alphaproteobacteria > Sphingomonas)
Projected from a reference pathway through KEGG orthologs, so not all of it need apply to this organism.
Class: Environmental Information Processing > Signal transduction

Two-component signal transduction systems enable bacteria to sense, respond, and adapt to changes in their environment or in their intracellular state. Each two-component system consists of a sensor protein-histidine kinase (HK) and a response regulator (RR). In the prototypical two-component pathway, the sensor HK phosphorylates its own conserved His residue in response to a signal(s) in the environment. Subsequently, the phosphoryl group of HK is transferred onto a specific Asp residue on the RR. The activated RR can then effect changes in cellular physiology, often by regulating gene expression. Two-component pathways thus often enable cells to sense and respond to stimuli by inducing changes in transcription.

Interactions and regulation (reference wiring, genes placed by orthology)
Orthophosphate is linked to GVO57_04915 [phoR] (relation type not given).
GVO57_04915 [phoR] activates phoB by phosphorylation.
GVO57_06140 [kdpE] induces expression of kdpA, kdpB and kdpC.
GVO57_06200 [desK] activates GVO57_06195 [desR] by phosphorylation.
GVO57_03500 [glnD] activates GVO57_01180 [glnB]/GVO57_07745 [glnB].
Nitrogen is linked to GVO57_10650 [ntrY] (relation type not given).
GVO57_10650 [ntrY] activates GVO57_10645 [ntrX] by phosphorylation.
ntrC induces expression of glnA.
Succinate/(S)-Malate/L-Aspartate is linked to GVO57_13675 [dctB] (relation type not given).
GVO57_09715 [chvG] activates GVO57_09720 [chvI] by phosphorylation.
The complex of GVO57_00905 [cheA]/GVO57_01695 [cheA] + GVO57_00875 [mcp] group (GVO57_00875 [mcp], GVO57_01420 [mcp], GVO57_04780 [mcp], GVO57_05760 [mcp], GVO57_06695 [mcp], GVO57_08165 [mcp], GVO57_08350 [mcp], GVO57_08650 [mcp], GVO57_09260 [mcp], GVO57_13185 [mcp]) + GVO57_01690 [cheW]/GVO57_08295 [cheW] activates GVO57_00900 [cheY] group (GVO57_00900 [cheY], GVO57_00915 [cheY], GVO57_01675 [cheY], GVO57_01700 [cheY], GVO57_08300 [cheY]) and cheB by phosphorylation.
cheB inhibits GVO57_00875 [mcp] group by demethylation.
GVO57_00895 [cheR]/GVO57_08310 [cheR] activates GVO57_00875 [mcp] group by methylation.
GVO57_02940 [divK] indirectly inhibits GVO57_09740 [cckA].
GVO57_09740 [cckA] activates GVO57_08285 [chpT] by phosphorylation.
GVO57_08285 [chpT] inhibits GVO57_07580 [cpdR] by phosphorylation.
GVO57_08285 [chpT] activates GVO57_05240 [ctrA] by phosphorylation.
Oxygen is linked to GVO57_01410 [fixL]/GVO57_01725 [fixL]/GVO57_06065 [fixL] (relation type not given).
GVO57_01410 [fixL]/GVO57_01725 [fixL]/GVO57_06065 [fixL] activates GVO57_01720 [fixJ]/GVO57_02075 [fixJ]/GVO57_06060 [fixJ] by phosphorylation.
GVO57_08020 [regA] induces expression of GVO57_11600 [pufM] group (GVO57_11600 [pufM], GVO57_11605 [pufL], GVO57_11610 [pufA], GVO57_11615 [pufB]), puhA, GVO57_02750 [CYC]/GVO57_05750 [CYC], petA, GVO57_00100 [CYC1], ccoN, ccoO, GVO57_10615 [ccoQ] and ccoP.
flgM inhibits GVO57_04095 [fliA].

Genes
GVO57_04915: PAS domain-containing protein [K07636; EC 2.7.13.3]
phoB (GVO57_04885): phosphate regulon transcriptional regulatory protein PhoB [K07657]
GVO57_05340: alkaline phosphatase [K01113; EC 3.1.3.1]
GVO57_04910: phosphate ABC transporter substrate-binding protein [K02040]
GVO57_03535: Do family serine endopeptidase [K04771; EC 3.4.21.107]
GVO57_04100: flagellin FliC [K02406]
GVO57_11840: flagellin [K02406]
GVO57_04095: FliA/WhiG family RNA polymerase sigma factor [K02405]
motA (GVO57_01710): flagellar motor stator protein MotA [K02556]
motA (GVO57_03990): flagellar motor stator protein MotA [K02556]
GVO57_06140: response regulator [K07667]
kdpA (GVO57_06160): potassium-transporting ATPase subunit KdpA [K01546]
kdpB (GVO57_06155): potassium-transporting ATPase subunit KdpB [K01547; EC 7.2.2.6]
kdpC (GVO57_06150): potassium-transporting ATPase subunit KdpC [K01548]
GVO57_09215: heme A synthase [K02259; EC 1.17.99.9]
dnaA (GVO57_12645): chromosomal replication initiator protein DnaA [K02313]
GVO57_09715: HAMP domain-containing protein [K14980; EC 2.7.13.3]
GVO57_09720: response regulator [K14981]
GVO57_08695: CoA ester lyase [K01644; EC 4.1.3.34]
GVO57_07700: response regulator [K08083]
GVO57_11455: serine hydrolase [K01467; EC 3.5.2.6]
GVO57_06200: two-component sensor histidine kinase [K07778; EC 2.7.13.3]
GVO57_06195: response regulator [K07693]
GVO57_09310: Flp family type IVb pilin [K02651]
GVO57_09315: Flp family type IVb pilin [K02651]
GVO57_09320: Flp family type IVb pilin [K02651]
cpaB (GVO57_05630): Flp pilus assembly protein CpaB [K02279]
GVO57_05625: secretion system protein [K02280]
GVO57_05615: pilus assembly protein CpaE [K02282]
GVO57_04985: CpaF family protein [K02283; EC 7.4.2.8]
GVO57_05610: pilus assembly protein TadB [K12510]
GVO57_05605: type II secretion system F family protein [K12511]
GVO57_03500: [protein-PII] uridylyltransferase [K00990; EC 2.7.7.59]
GVO57_01180: DUF3240 domain-containing protein [K04751]
GVO57_07745: P-II family nitrogen regulator [K04751]
ntrC (GVO57_10655): nitrogen regulation protein NR(I) [K07712]
glnA (GVO57_07740): type I glutamate--ammonia ligase [K01915; EC 6.3.1.2]
GVO57_10650: HAMP domain-containing protein [K13598; EC 2.7.13.3]
GVO57_10645: response regulator [K13599]
GVO57_02130: acetyl-CoA C-acyltransferase [K00626; EC 2.3.1.9]
GVO57_07125: acetyl-CoA C-acyltransferase [K00626; EC 2.3.1.9]
GVO57_10875: thiolase domain-containing protein [K00626; EC 2.3.1.9]
GVO57_10880: acetyl-CoA C-acyltransferase [K00626; EC 2.3.1.9]
GVO57_12005: acetyl-CoA C-acyltransferase [K00626; EC 2.3.1.9]
GVO57_12790: acetyl-CoA C-acyltransferase [K00626; EC 2.3.1.9]
GVO57_13675: hypothetical protein [K10125; EC 2.7.13.3]
dctA (GVO57_11680): C4-dicarboxylate transporter DctA [K11103]
rpoN (GVO57_02880): RNA polymerase factor sigma-54 [K03092]
GVO57_00895: chemotaxis protein [K00575; EC 2.1.1.80]
GVO57_08310: protein-glutamate O-methyltransferase CheR [K00575; EC 2.1.1.80]
GVO57_00875: methyl-accepting chemotaxis protein [K03406]
GVO57_01420: chemotaxis protein [K03406]
GVO57_04780: chemotaxis protein [K03406]
GVO57_05760: HAMP domain-containing protein [K03406]
GVO57_06695: methyl-accepting chemotaxis protein [K03406]
GVO57_08165: chemotaxis protein [K03406]
GVO57_08350: chemotaxis protein [K03406]
GVO57_08650: HAMP domain-containing protein [K03406]
GVO57_09260: chemotaxis protein [K03406]
GVO57_13185: HAMP domain-containing protein [K03406]
GVO57_01690: chemotaxis protein CheW [K03408]
GVO57_08295: chemotaxis protein CheW [K03408]
GVO57_00905: chemotaxis protein CheA [K03407; EC 2.7.13.3]
GVO57_01695: chemotaxis protein CheA [K03407; EC 2.7.13.3]
GVO57_00900: response regulator [K03413]
GVO57_00915: response regulator [K03413]
GVO57_01675: response regulator [K03413]
GVO57_01700: response regulator [K03413]
GVO57_08300: response regulator [K03413]
cheB (GVO57_00885): chemotaxis-specific protein-glutamate methyltransferase CheB [K03412; EC 3.1.1.61, 3.5.1.44]
cheB (GVO57_01680): chemotaxis-specific protein-glutamate methyltransferase CheB [K03412; EC 3.1.1.61, 3.5.1.44]
cheB (GVO57_08305): chemotaxis-specific protein-glutamate methyltransferase CheB [K03412; EC 3.1.1.61, 3.5.1.44]
GVO57_02940: response regulator [K11443]
GVO57_09740: response regulator [K13587; EC 2.7.13.3]
GVO57_08285: histidine phosphotransferase [K13588]
GVO57_05240: response regulator [K13584]
GVO57_07580: response regulator [K13589]
GVO57_01410: PAS domain S-box protein [K14986; EC 2.7.13.3]
GVO57_01725: PAS domain-containing protein [K14986; EC 2.7.13.3]
GVO57_06065: PAS domain S-box protein [K14986; EC 2.7.13.3]
GVO57_01720: response regulator [K14987]
GVO57_02075: response regulator [K14987]
GVO57_06060: response regulator [K14987]
GVO57_04105: AAA domain-containing protein [K10943]
GVO57_04880: glutaminase [K01425; EC 3.5.1.2]
GVO57_07705: sensor histidine kinase [K07718; EC 2.7.13.3]
GVO57_08020: response regulator [K15012]
GVO57_11600: photosynthetic reaction center subunit M [K08929]
GVO57_11605: photosynthetic reaction center subunit L [K08928]
GVO57_11610: light-harvesting protein [K08926]
GVO57_11615: light-harvesting protein [K08927]
puhA (GVO57_11555): photosynthetic reaction center subunit H [K13991]
petA (GVO57_00110): ubiquinol-cytochrome c reductase iron-sulfur subunit [K00411; EC 7.1.1.8]
GVO57_00100: cytochrome c1 [K00413]
GVO57_02750: c-type cytochrome [K08738]
GVO57_05750: c-type cytochrome [K08738]
ccoN (GVO57_10625): cytochrome-c oxidase, cbb3-type subunit I [K00404; EC 7.1.1.9]
ccoO (GVO57_10620): cytochrome-c oxidase, cbb3-type subunit II [K00405]
GVO57_10615: CcoQ/FixQ family Cbb3-type cytochrome c oxidase assembly chaperone [K00407]
ccoP (GVO57_10610): cytochrome-c oxidase, cbb3-type subunit III [K00406]
GVO57_06105: TolC family protein [K12340]
GVO57_09475: TolC family protein [K12340]
GVO57_12135: TolC family outer membrane protein [K12340]
GVO57_03840: polysaccharide transporter [K01991]
GVO57_04540: polysaccharide export protein [K01991]
GVO57_10090: UDP-N-acetylglucosamine 2-epimerase (non-hydrolyzing) [K01791; EC 5.1.3.14]
flgM (GVO57_04075): flagellar biosynthesis anti-sigma factor FlgM [K02398]
